Gut microbiome atlas model msp_0121: Streptomycin biosynthesis
Organism: Oscillibacter sp. CAG:241 62 21 (metagenomic species pangenome msp_0121)
7 reactions.
The model file names no subsystems; reactions are grouped by the subsystem or pathway that their identifiers have in BiGG, VMH, KEGG or MetaCyc, so a group may be only a fragment of its pathway.

1. ATP:D-glucose 6-phosphotransferase (rxn00216), EC 2.7.1.1, 2.7.1.2
   ATP + D-Glucose → ADP + D-glucose-6-phosphate  (cytosol)

2. myo-Inositol:NAD+ 2-oxidoreductase (rxn00879), EC 1.1.1.18
   NADH + H+ + 2-Inosose → NAD + L-Inositol  (cytosol)

3. 1D-myo-Inositol 3-phosphate phosphahydrolase (rxn00883), EC 3.1.3.25
   H2O + Inositol 3-phosphate → Phosphate + H+ + L-Inositol  (cytosol)

4. dTTP:alpha-D-glucose-1-phosphate thymidylyltransferase (rxn01675), EC 2.7.7.24, 2.7.7.33
   Glucose-1-phosphate + TTP ⇌ PPi + dTDPglucose  (cytosol)

5. dTDPglucose 4,6-hydro-lyase (rxn01997), EC 4.2.1.46
   dTDPglucose → H2O + dTDP-4-oxo-6-deoxy-D-glucose  (cytosol)

6. dTDP-4-dehydro-6-deoxy-D-glucose 3,5-epimerase (rxn02000), EC 5.1.3.13
   dTDP-4-oxo-6-deoxy-D-glucose ⇌ dTDP-4-oxo-L-rhamnose  (cytosol)

7. dTDP-6-deoxy-L-mannose:NADP+ 4-oxidoreductase (rxn02003), EC 1.1.1.133
   NADPH + H+ + dTDP-4-oxo-L-rhamnose → NADP + dTDP-rhamnose  (cytosol)